EMBL GEMs Cedecea neteri SSMD04: Cell Envelope Biosynthesis
Organism: Cedecea neteri SSMD04
134 reactions and 59 genes.
The model file names no subsystems; reactions are grouped by the subsystem or pathway that their identifiers have in BiGG, VMH, KEGG or MetaCyc, so a group may be only a fragment of its pathway.

- Acetoacetyl-ACP + H+ + Nicotinamide adenine dinucleotide phosphate - reduced <-> (3R)-3-Hydroxyacyl-[acyl-carrier protein] + Nicotinamide adenine dinucleotide phosphate in the cytosol. 3-oxoacyl-[acyl-carrier-protein] reductase (n-C4:0) (EC 1.1.1.100), encoded by WP_038472317.1 or WP_038473634.1 or WP_038473851.1 or WP_038477673.1 or WP_038479017.1.
- (3R)-3-Hydroxyacyl-[acyl-carrier protein] -> But-2-enoyl-[acyl-carrier protein] + H2O in the cytosol. 3-hydroxyacyl-[acyl-carrier-protein] dehydratase (n-C4:0) (EC 4.2.1.58), encoded by WP_016534975.1 or WP_016535664.1.
- But-2-enoyl-[acyl-carrier protein] + H+ + Nicotinamide adenine dinucleotide - reduced -> Butyryl-ACP (n-C4:0ACP) + Nicotinamide adenine dinucleotide in the cytosol. Enoyl-[acyl-carrier-protein] reductase (NADH) (n-C4:0) (EC 2.3.1.-), encoded by WP_038471970.1.
- Butyryl-ACP (n-C4:0ACP) + H+ + Malonyl-[acyl-carrier protein] -> 3-Oxohexanoyl-[acyl-carrier protein] + Acyl carrier protein + CO2 in the cytosol. 3-oxoacyl-[acyl-carrier-protein] synthase (n-C6:0) (EC 2.3.1.86), encoded by WP_038473629.1 or WP_038474808.1 or WP_038474815.1 or WP_038480738.1.
- 3-Oxohexanoyl-[acyl-carrier protein] + H+ + Nicotinamide adenine dinucleotide phosphate - reduced <-> (R)-3-Hydroxyhexanoyl-[acyl-carrier protein] + Nicotinamide adenine dinucleotide phosphate in the cytosol. 3-oxoacyl-[acyl-carrier-protein] reductase (n-C6:0) (EC 2.3.1.86), encoded by WP_038472317.1 or WP_038473634.1 or WP_038473851.1 or WP_038477673.1 or WP_038479017.1.
- (R)-3-Hydroxyhexanoyl-[acyl-carrier protein] -> H2O + Trans-Hex-2-enoyl-[acyl-carrier protein] in the cytosol. 3-hydroxyacyl-[acyl-carrier-protein] dehydratase (n-C6:0) (EC 4.2.1.59), encoded by WP_016534975.1 or WP_016535664.1.
- H+ + Nicotinamide adenine dinucleotide - reduced + Trans-Hex-2-enoyl-[acyl-carrier protein] -> Hexanoyl-ACP (n-C6:0ACP) + Nicotinamide adenine dinucleotide in the cytosol. Enoyl-[acyl-carrier-protein] reductase (NADH) (n-C6:0) (EC 2.3.1.-), encoded by WP_038471970.1.
- H+ + Hexanoyl-ACP (n-C6:0ACP) + Malonyl-[acyl-carrier protein] -> 3-Oxooctanoyl-[acyl-carrier protein] + Acyl carrier protein + CO2 in the cytosol. 3-oxoacyl-[acyl-carrier-protein] synthase (n-C8:0) (EC 2.3.1.86), encoded by WP_038473629.1 or WP_038474808.1 or WP_038474815.1 or WP_038480738.1.
- 3-Oxooctanoyl-[acyl-carrier protein] + H+ + Nicotinamide adenine dinucleotide phosphate - reduced <-> (R)-3-Hydroxyoctanoyl-[acyl-carrier protein] + Nicotinamide adenine dinucleotide phosphate in the cytosol. 3-oxoacyl-[acyl-carrier-protein] reductase (n-C8:0) (EC 2.3.1.86), encoded by WP_038472317.1 or WP_038473634.1 or WP_038473851.1 or WP_038477673.1 or WP_038479017.1.
- (R)-3-Hydroxyoctanoyl-[acyl-carrier protein] -> H2O + Trans-Oct-2-enoyl-[acyl-carrier protein] in the cytosol. 3-hydroxyacyl-[acyl-carrier-protein] dehydratase (n-C8:0) (EC 4.2.1.59), encoded by WP_016534975.1 or WP_016535664.1.
- H+ + Nicotinamide adenine dinucleotide - reduced + Trans-Oct-2-enoyl-[acyl-carrier protein] -> Nicotinamide adenine dinucleotide + Octanoyl-ACP (n-C8:0ACP) in the cytosol. Enoyl-[acyl-carrier-protein] reductase (NADH) (n-C8:0) (EC 2.3.1.-), encoded by WP_038471970.1.
- H+ + Malonyl-[acyl-carrier protein] + Octanoyl-ACP (n-C8:0ACP) -> 3-Oxodecanoyl-[acyl-carrier protein] + Acyl carrier protein + CO2 in the cytosol. 3-oxoacyl-[acyl-carrier-protein] synthase (n-C10:0) (EC 2.3.1.86), encoded by WP_038473629.1 or WP_038474808.1 or WP_038474815.1 or WP_038480738.1.
- 3-Oxodecanoyl-[acyl-carrier protein] + H+ + Nicotinamide adenine dinucleotide phosphate - reduced <-> (R)-3-Hydroxydecanoyl-[acyl-carrier protein] + Nicotinamide adenine dinucleotide phosphate in the cytosol. 3-oxoacyl-[acyl-carrier-protein] reductase (n-C10:0) (EC 2.3.1.86), encoded by WP_038472317.1 or WP_038473634.1 or WP_038473851.1 or WP_038477673.1 or WP_038479017.1.
- (R)-3-Hydroxydecanoyl-[acyl-carrier protein] -> H2O + Trans-Dec-2-enoyl-[acyl-carrier protein] in the cytosol. 3-hydroxyacyl-[acyl-carrier-protein] dehydratase (n-C10:0) (EC 4.2.1.59), encoded by WP_016534975.1 or WP_016535664.1.
- H+ + Nicotinamide adenine dinucleotide - reduced + Trans-Dec-2-enoyl-[acyl-carrier protein] -> Decanoyl-ACP (n-C10:0ACP) + Nicotinamide adenine dinucleotide in the cytosol. Enoyl-[acyl-carrier-protein] reductase (NADH) (n-C10:0) (EC 2.3.1.-), encoded by WP_038471970.1.
- Decanoyl-ACP (n-C10:0ACP) + H+ + Malonyl-[acyl-carrier protein] -> 3-Oxododecanoyl-[acyl-carrier protein] + Acyl carrier protein + CO2 in the cytosol. 3-oxoacyl-[acyl-carrier-protein] synthase (n-C12:0) (EC 2.3.1.86), encoded by WP_038473629.1 or WP_038474808.1 or WP_038474815.1 or WP_038480738.1.
- 3-Oxododecanoyl-[acyl-carrier protein] + H+ + Nicotinamide adenine dinucleotide phosphate - reduced <-> (R)-3-Hydroxydodecanoyl-[acyl-carrier protein] + Nicotinamide adenine dinucleotide phosphate in the cytosol. 3-oxoacyl-[acyl-carrier-protein] reductase (n-C12:0) (EC 2.3.1.86), encoded by WP_038472317.1 or WP_038473634.1 or WP_038473851.1 or WP_038477673.1 or WP_038479017.1.
- (R)-3-Hydroxydodecanoyl-[acyl-carrier protein] -> H2O + Trans-Dodec-2-enoyl-[acyl-carrier protein] in the cytosol. 3-hydroxyacyl-[acyl-carrier-protein] dehydratase (n-C12:0) (EC 4.2.1.59), encoded by WP_016534975.1 or WP_016535664.1.
- H+ + Nicotinamide adenine dinucleotide - reduced + Trans-Dodec-2-enoyl-[acyl-carrier protein] -> Dodecanoyl-ACP (n-C12:0ACP) + Nicotinamide adenine dinucleotide in the cytosol. Enoyl-[acyl-carrier-protein] reductase (NADH) (n-C12:0) (EC 2.3.1.-), encoded by WP_038471970.1.
- Dodecanoyl-ACP (n-C12:0ACP) + H+ + Malonyl-[acyl-carrier protein] -> 3-Oxotetradecanoyl-[acyl-carrier protein] + Acyl carrier protein + CO2 in the cytosol. 3-oxoacyl-[acyl-carrier-protein] synthase (n-C14:0) (EC 2.3.1.86), encoded by WP_038473629.1 or WP_038474808.1 or WP_038474815.1 or WP_038480738.1.
- 3-Oxotetradecanoyl-[acyl-carrier protein] + H+ + Nicotinamide adenine dinucleotide phosphate - reduced <-> (R)-3-Hydroxytetradecanoyl-[acyl-carrier protein] + Nicotinamide adenine dinucleotide phosphate in the cytosol. 3-oxoacyl-[acyl-carrier-protein] reductase (n-C14:0) (EC 2.3.1.86), encoded by WP_038472317.1 or WP_038473634.1 or WP_038473851.1 or WP_038477673.1 or WP_038479017.1.
- (R)-3-Hydroxytetradecanoyl-[acyl-carrier protein] -> H2O + Trans-Tetradec-2-enoyl-[acyl-carrier protein] in the cytosol. 3-hydroxyacyl-[acyl-carrier-protein] dehydratase (n-C14:0) (EC 4.2.1.59), encoded by WP_016534975.1 or WP_016535664.1.
- H+ + Nicotinamide adenine dinucleotide - reduced + Trans-Tetradec-2-enoyl-[acyl-carrier protein] -> Myristoyl-ACP (n-C14:0ACP) + Nicotinamide adenine dinucleotide in the cytosol. Enoyl-[acyl-carrier-protein] reductase (NADH) (n-C14:0) (EC 2.3.1.-), encoded by WP_038471970.1.
- H+ + Malonyl-[acyl-carrier protein] + Myristoyl-ACP (n-C14:0ACP) -> 3-Oxohexadecanoyl-[acyl-carrier protein] + Acyl carrier protein + CO2 in the cytosol. 3-oxoacyl-[acyl-carrier-protein] synthase (n-C16:0) (EC 2.3.1.86), encoded by WP_038473629.1 or WP_038474808.1 or WP_038474815.1 or WP_038480738.1.
- 3-Oxohexadecanoyl-[acyl-carrier protein] + H+ + Nicotinamide adenine dinucleotide phosphate - reduced <-> R-3-hydroxypalmitoyl-[acyl-carrier protein] + Nicotinamide adenine dinucleotide phosphate in the cytosol. 3-oxoacyl-[acyl-carrier-protein] reductase (n-C16:0) (EC 2.3.1.86), encoded by WP_038472317.1 or WP_038473634.1 or WP_038473851.1 or WP_038477673.1 or WP_038479017.1.
- R-3-hydroxypalmitoyl-[acyl-carrier protein] -> H2O + Trans-Hexadec-2-enoyl-[acyl-carrier protein] in the cytosol. 3-hydroxyacyl-[acyl-carrier-protein] dehydratase (n-C16:0) (EC 4.2.1.59), encoded by WP_016534975.1 or WP_016535664.1.
- H+ + Nicotinamide adenine dinucleotide - reduced + Trans-Hexadec-2-enoyl-[acyl-carrier protein] -> Nicotinamide adenine dinucleotide + Palmitoyl-ACP (n-C16:0ACP) in the cytosol. Enoyl-[acyl-carrier-protein] reductase (NADH) (n-C16:0) (EC 1.3.1.9), encoded by WP_038471970.1.
- H+ + Malonyl-[acyl-carrier protein] + Palmitoyl-ACP (n-C16:0ACP) -> 3-Oxooctadecanoyl-[acyl-carrier protein] + Acyl carrier protein + CO2 in the cytosol. 3-oxoacyl-[acyl-carrier-protein] synthase (n-C18:0) (EC 2.3.1.41), encoded by WP_038473629.1 or WP_038474808.1 or WP_038474815.1 or WP_038480738.1.
- 3-Oxooctadecanoyl-[acyl-carrier protein] + H+ + Nicotinamide adenine dinucleotide phosphate - reduced <-> (R)-3-Hydroxyoctadecanoyl-[acyl-carrier protein] + Nicotinamide adenine dinucleotide phosphate in the cytosol. 3-oxoacyl-[acyl-carrier-protein] reductase (n-C18:0) (EC 1.1.1.100), encoded by WP_038472317.1 or WP_038473634.1 or WP_038473851.1 or WP_038477673.1 or WP_038479017.1.
- (R)-3-Hydroxyoctadecanoyl-[acyl-carrier protein] -> H2O + Trans-octadec-2-enoyl-[acyl-carrier protein] in the cytosol. 3-hydroxyacyl-[acyl-carrier-protein] dehydratase (n-C18:0) (EC 4.2.1.61), encoded by WP_016534975.1 or WP_016535664.1.
- H+ + Nicotinamide adenine dinucleotide - reduced + Trans-octadec-2-enoyl-[acyl-carrier protein] -> Nicotinamide adenine dinucleotide + Octadecanoyl-ACP (n-C18:0ACP) in the cytosol. Enoyl-[acyl-carrier-protein] reductase (NADH) (n-C18:0) (EC 1.3.1.9), encoded by WP_038471970.1.
- H+ + Nicotinamide adenine dinucleotide phosphate - reduced + Trans-octadec-2-enoyl-[acyl-carrier protein] -> Nicotinamide adenine dinucleotide phosphate + Octadecanoyl-ACP (n-C18:0ACP) in the cytosol. Enoyl-[acyl-carrier-protein] reductase (NADPH) (n-C18:0) (EC 1.3.1.10), encoded by WP_038471970.1.
- Acyl carrier protein + ATP + Tetradecanoate (n-C14:0) -> AMP + Myristoyl-ACP (n-C14:0ACP) + Diphosphate in the cytosol. Acyl-[acyl-carrier-protein] synthetase (n-C14:0) (EC 6.2.1.20), encoded by WP_038479266.1 or (WP_004157115.1 and WP_038479266.1).
- H2O + Myristoyl-ACP (n-C14:0ACP) -> Acyl carrier protein + H+ + Tetradecanoate (n-C14:0) in the cytosol. Fatty-acyl-ACP hydrolase (EC 3.1.2.14), encoded by WP_038475132.1.
- Acyl carrier protein + ATP + Tetradecenoate (n-C14:1) -> AMP + Diphosphate + Cis-tetradec-7-enoyl-[acyl-carrier protein] (n-C14:1) in the cytosol. Acyl-[acyl-carrier-protein] synthetase  (n-C14:1) (EC 6.2.1.20), encoded by WP_038479266.1 or (WP_004157115.1 and WP_038479266.1).
- H+ + Malonyl-[acyl-carrier protein] + Cis-tetradec-7-enoyl-[acyl-carrier protein] (n-C14:1) -> 3-oxo-cis-palm-9-eoyl-[acyl-carrier protein] + Acyl carrier protein + CO2 in the cytosol. 3-oxoacyl-[acyl-carrier-protein] synthase (n-C16:1) (EC 2.3.1.41), encoded by WP_038474808.1 or WP_038474815.1 or WP_038480738.1.
- 3-oxo-cis-palm-9-eoyl-[acyl-carrier protein] + H+ + Nicotinamide adenine dinucleotide phosphate - reduced -> (R)-3-hydroxy-cis-palm-9-eoyl-[acyl-carrier protein] + Nicotinamide adenine dinucleotide phosphate in the cytosol. 3-oxoacyl-[acyl-carrier-protein] reductase (n-C16:1) (EC 1.1.1.100), encoded by WP_038472317.1 or WP_038473634.1 or WP_038473851.1 or WP_038477673.1 or WP_038479017.1.
- (R)-3-hydroxy-cis-palm-9-eoyl-[acyl-carrier protein] -> H2O + Trans-3-cis-9-palmitoleoyl-[acyl-carrier protein] in the cytosol. 3-hydroxyacyl-[acyl-carrier-protein] dehydratase (n-C16:1) (EC 4.2.1.61), encoded by WP_016534975.1 or WP_016535664.1.
- H+ + Nicotinamide adenine dinucleotide - reduced + Trans-3-cis-9-palmitoleoyl-[acyl-carrier protein] -> Cis-hexadec-9-enoyl-[acyl-carrier protein] (n-C16:1) + Nicotinamide adenine dinucleotide in the cytosol. Enoyl-[acyl-carrier-protein] reductase (NADH) (n-C16:1) (EC 1.3.1.9), encoded by WP_038471970.1.
- H+ + Cis-hexadec-9-enoyl-[acyl-carrier protein] (n-C16:1) + Malonyl-[acyl-carrier protein] -> 3-oxo-cis-vacc-11-enoyl-[acyl-carrier protein] + Acyl carrier protein + CO2 in the cytosol. 3-oxoacyl-[acyl-carrier-protein] synthase (n-C18:1) (EC 2.3.1.179), encoded by WP_038473629.1 or WP_038474808.1 or WP_038474815.1.
- 3-oxo-cis-vacc-11-enoyl-[acyl-carrier protein] + H+ + Nicotinamide adenine dinucleotide phosphate - reduced -> (R)-3-hydroxy-cis-vacc-11-enoyl-[acyl-carrier protein] + Nicotinamide adenine dinucleotide phosphate in the cytosol. 3-oxoacyl-[acyl-carrier-protein] reductase (n-C18:1) (EC 1.1.1.100), encoded by WP_038472317.1 or WP_038473634.1 or WP_038473851.1 or WP_038477673.1 or WP_038479017.1.
- (R)-3-hydroxy-cis-vacc-11-enoyl-[acyl-carrier protein] -> H2O + Trans-3-cis-11-vacceoyl-[acyl-carrier protein] in the cytosol. 3-hydroxyacyl-[acyl-carrier-protein] dehydratase (n-C18:1) (EC 4.2.1.61), encoded by WP_016534975.1 or WP_016535664.1.
- H+ + Nicotinamide adenine dinucleotide - reduced + Trans-3-cis-11-vacceoyl-[acyl-carrier protein] -> Nicotinamide adenine dinucleotide + Cis-octadec-11-enoyl-[acyl-carrier protein] (n-C18:1) in the cytosol. Enoyl-[acyl-carrier-protein] reductase (NADH) (n-C18:1) (EC 1.3.1.9), encoded by WP_038471970.1.
- H+ + Nicotinamide adenine dinucleotide phosphate - reduced + Trans-3-cis-11-vacceoyl-[acyl-carrier protein] -> Nicotinamide adenine dinucleotide phosphate + Cis-octadec-11-enoyl-[acyl-carrier protein] (n-C18:1) in the cytosol. Enoyl-[acyl-carrier-protein] reductase (NADPH) (n-C18:1) (EC 1.3.1.10), encoded by WP_038471970.1.
- Acyl carrier protein + ATP + Hexadecanoate (n-C16:0) -> AMP + Palmitoyl-ACP (n-C16:0ACP) + Diphosphate in the cytosol. Acyl-[acyl-carrier-protein] synthetase  (n-C16:0) (EC 6.2.1.20), encoded by WP_038479266.1 or (WP_004157115.1 and WP_038479266.1).
- H2O + Palmitoyl-ACP (n-C16:0ACP) -> Acyl carrier protein + H+ + Hexadecanoate (n-C16:0) in the cytosol. Fatty-acyl-ACP hydrolase (EC 3.1.2.14), encoded by WP_038475132.1.
- Acyl carrier protein + ATP + Hexadecenoate (n-C16:1) -> AMP + Cis-hexadec-9-enoyl-[acyl-carrier protein] (n-C16:1) + Diphosphate in the cytosol. Acyl-[acyl-carrier-protein] synthetase  (n-C16:1), encoded by WP_038479266.1 or (WP_004157115.1 and WP_038479266.1).
- H2O + Cis-hexadec-9-enoyl-[acyl-carrier protein] (n-C16:1) -> Acyl carrier protein + H+ + Hexadecenoate (n-C16:1) in the cytosol. Fatty-acyl-ACP hydrolase (EC 3.1.2.14), encoded by WP_038475132.1.
- Acyl carrier protein + ATP + Octadecenoate (n-C18:1) -> AMP + Cis-octadec-11-enoyl-[acyl-carrier protein] (n-C18:1) + Diphosphate in the cytosol. Acyl-[acyl-carrier-protein] synthetase  (n-C18:1), encoded by WP_038479266.1 or (WP_004157115.1 and WP_038479266.1).
- Acyl carrier protein + ATP + Octadecanoate (n-C18:0) -> AMP + Octadecanoyl-ACP (n-C18:0ACP) + Diphosphate in the cytosol. Acyl-[acyl-carrier-protein] synthetase  (n-C18:0) (EC 6.2.1.20), encoded by WP_004157115.1 and WP_038479266.1.
- Acyl carrier protein + ATP + Dodecanoate (n-C12:0) -> AMP + Dodecanoyl-ACP (n-C12:0ACP) + Diphosphate in the cytosol. Acyl-[acyl-carrier-protein] synthetase  (n-C12:0) (EC 6.2.1.), encoded by WP_004157115.1 and WP_038479266.1.
- Dodecanoyl-ACP (n-C12:0ACP) + H2O -> Acyl carrier protein + Dodecanoate (n-C12:0) + H+ in the cytosol. Fatty-acyl-ACP hydrolase (EC 3.1.2.21), encoded by WP_038475132.1.
- Acyl carrier protein + ATP + Decanoate (n-C10:0) -> AMP + Decanoyl-ACP (n-C10:0ACP) + Diphosphate in the cytosol. Acyl-[acyl-carrier-protein] synthetase  (n-C10:0) (EC 6.2.1.20), encoded by WP_004157115.1 and WP_038479266.1.
- Decanoyl-ACP (n-C10:0ACP) + H2O -> Acyl carrier protein + Decanoate (n-C10:0) + H+ in the cytosol. Fatty-acyl-ACP hydrolase (EC 3.1.2.21), encoded by WP_038475132.1.
- Acyl carrier protein + ATP + Octanoate (n-C8:0) -> AMP + Octanoyl-ACP (n-C8:0ACP) + Diphosphate in the cytosol. Acyl-[acyl-carrier-protein] synthetase  (n-C8:0) (EC 6.2.1.), encoded by WP_004157115.1 and WP_038479266.1.
- H2O + Octanoyl-ACP (n-C8:0ACP) -> Acyl carrier protein + H+ + Octanoate (n-C8:0) in the cytosol. Fatty-acyl-ACP hydrolase (EC 3.1.2.21), encoded by WP_038475132.1.
- H+ + Nicotinamide adenine dinucleotide phosphate - reduced + Trans-3-cis-9-palmitoleoyl-[acyl-carrier protein] -> Cis-hexadec-9-enoyl-[acyl-carrier protein] (n-C16:1) + Nicotinamide adenine dinucleotide phosphate in the cytosol. Enoyl-[acyl-carrier-protein] reductase (NADPH) (n-C16:1) (EC 1.3.1.10), encoded by WP_038471970.1.
- H2O + Cis-tetradec-7-enoyl-[acyl-carrier protein] (n-C14:1) -> Acyl carrier protein + H+ + Tetradecenoate (n-C14:1) in the cytosol. Fatty-acyl-ACP hydrolase (EC 3.1.2.14), encoded by WP_038475132.1.
- H+ + Nicotinamide adenine dinucleotide phosphate - reduced + Trans-Hexadec-2-enoyl-[acyl-carrier protein] -> Nicotinamide adenine dinucleotide phosphate + Palmitoyl-ACP (n-C16:0ACP) in the cytosol. Enoyl-[acyl-carrier-protein] reductase (NADPH) (n-C16:0) (EC 1.3.1.10), encoded by WP_038471970.1.
- H+ + Nicotinamide adenine dinucleotide phosphate - reduced + Trans-Tetradec-2-enoyl-[acyl-carrier protein] -> Myristoyl-ACP (n-C14:0ACP) + Nicotinamide adenine dinucleotide phosphate in the cytosol. Enoyl-[acyl-carrier-protein] reductase (NADPH) (n-C14:0) (EC 2.3.1.86), encoded by WP_038471970.1.
- H+ + Nicotinamide adenine dinucleotide phosphate - reduced + Trans-Dodec-2-enoyl-[acyl-carrier protein] -> Dodecanoyl-ACP (n-C12:0ACP) + Nicotinamide adenine dinucleotide phosphate in the cytosol. Enoyl-[acyl-carrier-protein] reductase (NADPH) (n-C12:0) (EC 2.3.1.86), encoded by WP_038471970.1.
- H+ + Nicotinamide adenine dinucleotide phosphate - reduced + Trans-Dec-2-enoyl-[acyl-carrier protein] -> Decanoyl-ACP (n-C10:0ACP) + Nicotinamide adenine dinucleotide phosphate in the cytosol. Enoyl-[acyl-carrier-protein] reductase (NADPH) (n-C10:0) (EC 2.3.1.86), encoded by WP_038471970.1.
- Trans-Dec-2-enoyl-[acyl-carrier protein] <-> Cis-dec-3-enoyl-[acyl-carrier protein] (n-C10:1) in the cytosol. Trans-2-decenoyl-ACP isomerase, encoded by WP_016535664.1.
- Cis-dec-3-enoyl-[acyl-carrier protein] (n-C10:1) + H+ + Malonyl-[acyl-carrier protein] -> 3-oxo-cis-dodec-5-enoyl-[acyl-carrier protein] + Acyl carrier protein + CO2 in the cytosol. 3-oxoacyl-[acyl-carrier-protein] synthase (n-C12:1) (EC 2.3.1.41), encoded by WP_038474808.1 or WP_038474815.1 or WP_038480738.1.
- 3-oxo-cis-dodec-5-enoyl-[acyl-carrier protein] + H+ + Nicotinamide adenine dinucleotide phosphate - reduced -> (R)-3-hydroxy-cis-dodec-5-enoyl-[acyl-carrier protein] + Nicotinamide adenine dinucleotide phosphate in the cytosol. 3-oxoacyl-[acyl-carrier-protein] reductase (n-C12:1) (EC 1.1.1.100), encoded by WP_038472317.1 or WP_038473634.1 or WP_038473851.1 or WP_038477673.1 or WP_038479017.1.
- (R)-3-hydroxy-cis-dodec-5-enoyl-[acyl-carrier protein] -> H2O + Trans-3-cis-5-dodecenoyl-[acyl-carrier protein] in the cytosol. 3-hydroxyacyl-[acyl-carrier-protein] dehydratase (n-C12:1) (EC 4.2.1.61), encoded by WP_016534975.1 or WP_016535664.1.
- H+ + Nicotinamide adenine dinucleotide - reduced + Trans-3-cis-5-dodecenoyl-[acyl-carrier protein] -> Cis-dodec-5-enoyl-[acyl-carrier protein] (n-C12:1) + Nicotinamide adenine dinucleotide in the cytosol. Enoyl-[acyl-carrier-protein] reductase (NADH) (n-C12:1) (EC 1.3.1.9), encoded by WP_038471970.1.
- Cis-dodec-5-enoyl-[acyl-carrier protein] (n-C12:1) + H+ + Malonyl-[acyl-carrier protein] -> 3-oxo-cis-myristol-7-eoyl-[acyl-carrier protein] + Acyl carrier protein + CO2 in the cytosol. 3-oxoacyl-[acyl-carrier-protein] synthase (n-C14:1) (EC 2.3.1.41), encoded by WP_038474808.1 or WP_038474815.1 or WP_038480738.1.
- 3-oxo-cis-myristol-7-eoyl-[acyl-carrier protein] + H+ + Nicotinamide adenine dinucleotide phosphate - reduced -> (R)-3-hydroxy-cis-myristol-7-eoyl-[acyl-carrier protein] + Nicotinamide adenine dinucleotide phosphate in the cytosol. 3-oxoacyl-[acyl-carrier-protein] reductase (n-C14:1) (EC 1.1.1.100), encoded by WP_038472317.1 or WP_038473634.1 or WP_038473851.1 or WP_038477673.1 or WP_038479017.1.
- (R)-3-hydroxy-cis-myristol-7-eoyl-[acyl-carrier protein] -> H2O + Trans-3-cis-7-myristoleoyl-[acyl-carrier protein] in the cytosol. 3-hydroxyacyl-[acyl-carrier-protein] dehydratase (n-C14:1) (EC 4.2.1.61), encoded by WP_016534975.1 or WP_016535664.1.
- H+ + Nicotinamide adenine dinucleotide - reduced + Trans-3-cis-7-myristoleoyl-[acyl-carrier protein] -> Nicotinamide adenine dinucleotide + Cis-tetradec-7-enoyl-[acyl-carrier protein] (n-C14:1) in the cytosol. Enoyl-[acyl-carrier-protein] reductase (NADH) (n-C14:1) (EC 1.3.1.9), encoded by WP_038471970.1.
- H+ + Nicotinamide adenine dinucleotide phosphate - reduced + Trans-3-cis-7-myristoleoyl-[acyl-carrier protein] -> Nicotinamide adenine dinucleotide phosphate + Cis-tetradec-7-enoyl-[acyl-carrier protein] (n-C14:1) in the cytosol. Enoyl-[acyl-carrier-protein] reductase (NADPH) (n-C14:1) (EC 1.3.1.10), encoded by WP_038471970.1.
- H+ + Nicotinamide adenine dinucleotide phosphate - reduced + Trans-3-cis-5-dodecenoyl-[acyl-carrier protein] -> Cis-dodec-5-enoyl-[acyl-carrier protein] (n-C12:1) + Nicotinamide adenine dinucleotide phosphate in the cytosol. Enoyl-[acyl-carrier-protein] reductase (NADPH) (n-C12:1) (EC 1.3.1.10), encoded by WP_038471970.1.
- H+ + Nicotinamide adenine dinucleotide phosphate - reduced + Trans-Oct-2-enoyl-[acyl-carrier protein] -> Nicotinamide adenine dinucleotide phosphate + Octanoyl-ACP (n-C8:0ACP) in the cytosol. Enoyl-[acyl-carrier-protein] reductase (NADPH) (n-C8:0) (EC 2.3.1.86), encoded by WP_038471970.1.
- H+ + Nicotinamide adenine dinucleotide phosphate - reduced + Trans-Hex-2-enoyl-[acyl-carrier protein] -> Hexanoyl-ACP (n-C6:0ACP) + Nicotinamide adenine dinucleotide phosphate in the cytosol. Enoyl-[acyl-carrier-protein] reductase (NADPH) (n-C6:0) (EC 2.3.1.86), encoded by WP_038471970.1.
- But-2-enoyl-[acyl-carrier protein] + H+ + Nicotinamide adenine dinucleotide phosphate - reduced -> Butyryl-ACP (n-C4:0ACP) + Nicotinamide adenine dinucleotide phosphate in the cytosol. Enoyl-[acyl-carrier-protein] reductase (NADPH) (n-C4:0) (EC 2.3.1.86), encoded by WP_038471970.1.
- 2 D-Alanine + ATP <-> ADP + D-Alanyl-D-alanine + H+ + Phosphate in the cytosol. D-alanine-D-alanine ligase (reversible) (EC 6.3.2.4), encoded by WP_038475170.1 or WP_038475575.1.
- D-Alanyl-D-alanine + ATP + UDP-N-acetylmuramoyl-L-alanyl-D-gamma-glutamyl-meso-2,6-diaminopimelate -> ADP + H+ + Phosphate + UDP-N-acetylmuramoyl-L-alanyl-D-glutamyl-meso-2,6-diaminopimeloyl-D-alanyl-D-alanine in the cytosol. UDP-N-acetylmuramoyl-L-alanyl-D-glutamyl-meso-2,6-diaminopimeloyl-D-alanyl-D-alanine synthetase (EC 6.3.2.10), encoded by WP_038475593.1.
- Undecaprenyl phosphate + UDP-N-acetylmuramoyl-L-alanyl-D-glutamyl-meso-2,6-diaminopimeloyl-D-alanyl-D-alanine -> Undecaprenyl-diphospho-N-acetylmuramoyl-L-alanyl-D-glutamyl-meso-2,6-diaminopimeloyl-D-alanyl-D-alanine + UMP in the cytosol. Phospho-N-acetylmuramoyl-pentapeptide-transferase (meso-2,6-diaminopimelate) (EC 2.7.8.13), encoded by WP_038475590.1.
- UDP-N-acetyl-D-glucosamine + Undecaprenyl-diphospho-N-acetylmuramoyl-L-alanyl-D-glutamyl-meso-2,6-diaminopimeloyl-D-alanyl-D-alanine -> H+ + Undecaprenyl-diphospho-N-acetylmuramoyl-(N-acetylglucosamine)-L-ala-D-glu-meso-2,6-diaminopimeloyl-D-ala-D-ala + UDP in the cytosol. UDP-N-acetylglucosamine-N-acetylmuramyl-(pentapeptide)pyrophosphoryl-undecaprenol N-acetylglucosamine transferase (EC 2.4.1.227), encoded by WP_038475580.1.
- Ethanolamine -> Acetaldehyde + Ammonium in the cytosol. Ethanolamine ammonia-lyase (EC 4.3.1.7), no gene assigned.
- ATP [cytosol] + Coenzyme A [cytosol] + Decanoate (n-C10:0) [periplasm] + H+ [periplasm] -> AMP [cytosol] + Decanoyl-CoA (n-C10:0CoA) [cytosol] + H+ [cytosol] + Diphosphate [cytosol]. Fatty-acid-CoA ligase (decanoate transport via vectoral Co-A coupling), encoded by WP_038482122.1.
- Decanoyl-CoA (n-C10:0CoA) + H2O -> Coenzyme A + Decanoate (n-C10:0) + H+ in the cytosol. Fatty-acid-CoA thioesterase (decanoate) (EC 3.1.2.2), encoded by WP_038475030.1.
- ATP [cytosol] + Coenzyme A [cytosol] + Dodecanoate (n-C12:0) [periplasm] + H+ [periplasm] -> AMP [cytosol] + Dodecanoyl-CoA (n-C12:0CoA) [cytosol] + H+ [cytosol] + Diphosphate [cytosol]. Fatty-acid-CoA ligase (dodecanoate transport via vectoral Co-A coupling), encoded by WP_038482122.1.
- Dodecanoyl-CoA (n-C12:0CoA) + H2O -> Coenzyme A + Dodecanoate (n-C12:0) + H+ in the cytosol. Fatty-acid-CoA thioesterase (dodecanoate) (EC 3.1.2.2), encoded by WP_038475030.1.
- ATP [cytosol] + Coenzyme A [cytosol] + H+ [periplasm] + Tetradecanoate (n-C14:0) [periplasm] -> AMP [cytosol] + H+ [cytosol] + Diphosphate [cytosol] + Tetradecanoyl-CoA (n-C14:0CoA) [cytosol]. Fatty-acid-CoA ligase (tetradecanoate transport via vectoral Co-A coupling), encoded by WP_038482122.1.
- H2O + Tetradecanoyl-CoA (n-C14:0CoA) -> Coenzyme A + H+ + Tetradecanoate (n-C14:0) in the cytosol. Fatty-acid-CoA thioesterase (tetradecanoate) (EC 3.1.2.2), encoded by WP_038475030.1 or WP_038482537.1.
- ATP [cytosol] + Coenzyme A [cytosol] + H+ [periplasm] + Tetradecenoate (n-C14:1) [periplasm] -> AMP [cytosol] + H+ [cytosol] + Diphosphate [cytosol] + Tetradecenoyl-CoA (n-C14:1CoA) [cytosol]. Fatty-acid-CoA ligase (tetradecenoate transport via vectoral Co-A coupling), encoded by WP_038482122.1.
- H2O + Tetradecenoyl-CoA (n-C14:1CoA) -> Coenzyme A + H+ + Tetradecenoate (n-C14:1) in the cytosol. Fatty-acid-CoA thioesterase (tetradecenoate), encoded by WP_038475030.1.
- ATP [cytosol] + Coenzyme A [cytosol] + H+ [periplasm] + Hexadecanoate (n-C16:0) [periplasm] -> AMP [cytosol] + H+ [cytosol] + Palmitoyl-CoA (n-C16:0CoA) [cytosol] + Diphosphate [cytosol]. Fatty-acid-CoA ligase (hexadecanoate transport via vectoral Co-A coupling), encoded by WP_038482122.1.
- H2O + Palmitoyl-CoA (n-C16:0CoA) -> Coenzyme A + H+ + Hexadecanoate (n-C16:0) in the cytosol. Fatty-acid-CoA thioesterase (hexadecanoate) (EC 3.1.2.22), encoded by WP_038475030.1 or WP_038482537.1.
- ATP [cytosol] + Coenzyme A [cytosol] + H+ [periplasm] + Hexadecenoate (n-C16:1) [periplasm] -> AMP [cytosol] + H+ [cytosol] + Hexadecenoyl-CoA (n-C16:1CoA) [cytosol] + Diphosphate [cytosol]. Fatty-acid-CoA ligase (hexadecenoate transport via vectoral Co-A coupling), encoded by WP_038482122.1.
- H2O + Hexadecenoyl-CoA (n-C16:1CoA) -> Coenzyme A + H+ + Hexadecenoate (n-C16:1) in the cytosol. Fatty-acid-CoA thioesterase (hexadecenoate), encoded by WP_038475030.1 or WP_038482537.1.
- ATP [cytosol] + Coenzyme A [cytosol] + H+ [periplasm] + Octadecanoate (n-C18:0) [periplasm] -> AMP [cytosol] + H+ [cytosol] + Diphosphate [cytosol] + Stearoyl-CoA (n-C18:0CoA) [cytosol]. Fatty-acid-CoA ligase (octadecanoate transport via vectoral Co-A coupling), encoded by WP_038482122.1.
- H2O + Stearoyl-CoA (n-C18:0CoA) -> Coenzyme A + H+ + Octadecanoate (n-C18:0) in the cytosol. Fatty-acid-CoA thioesterase (octadecanoate) (EC 3.1.2.2), encoded by WP_038475030.1.
- ATP [cytosol] + Coenzyme A [cytosol] + H+ [periplasm] + Octadecenoate (n-C18:1) [periplasm] -> AMP [cytosol] + H+ [cytosol] + Octadecenoyl-CoA (n-C18:1CoA) [cytosol] + Diphosphate [cytosol]. Fatty-acid-CoA ligase (octadecenoate transport via vectoral Co-A coupling), encoded by WP_038482122.1.
- H2O + Octadecenoyl-CoA (n-C18:1CoA) -> Coenzyme A + H+ + Octadecenoate (n-C18:1) in the cytosol. Fatty-acid-CoA thioesterase (octadecenoate), encoded by WP_038475030.1.
- ATP [cytosol] + Coenzyme A [cytosol] + H+ [periplasm] + Hexanoate (n-C6:0) [periplasm] -> AMP [cytosol] + H+ [cytosol] + Hexanoyl-CoA (n-C6:0CoA) [cytosol] + Diphosphate [cytosol]. Fatty-acid-CoA ligase (hexanoate transport via vectoral Co-A coupling), encoded by WP_038482122.1.
- H2O + Hexanoyl-CoA (n-C6:0CoA) -> Coenzyme A + H+ + Hexanoate (n-C6:0) in the cytosol. Fatty-acid-CoA thioesterase (hexanoate), encoded by WP_038475030.1.
- ATP [cytosol] + Coenzyme A [cytosol] + H+ [periplasm] + Octanoate (n-C8:0) [periplasm] -> AMP [cytosol] + H+ [cytosol] + Octanoyl-CoA (n-C8:0CoA) [cytosol] + Diphosphate [cytosol]. Fatty-acid-CoA ligase (octanoate transport via vectoral Co-A coupling), encoded by WP_038482122.1.
- H2O + Octanoyl-CoA (n-C8:0CoA) -> Coenzyme A + H+ + Octanoate (n-C8:0) in the cytosol. Fatty-acid-CoA thioesterase (octanoate), encoded by WP_038475030.1.
- Acetyl-CoA + D-Glucosamine 1-phosphate -> N-Acetyl-D-glucosamine 1-phosphate + Coenzyme A + H+ in the cytosol. Glucosamine-1-phosphate N-acetyltransferase (EC 2.3.1.157), encoded by WP_038477331.1.
- N-Acetyl-D-glucosamine 1-phosphate + H+ + UTP -> Diphosphate + UDP-N-acetyl-D-glucosamine in the cytosol. UDP-N-acetylglucosamine diphosphorylase (EC 2.7.7.23), encoded by WP_038477331.1.
- UDP-N-acetyl-D-glucosamine + Undecaprenyl phosphate -> UMP + Undecaprenyl diphospho N-acetyl-glucosamine in the cytosol. UDP-N-acetylglucosamine:undecaprenylphosphate N-acetylglucosamine -1-phosphate transferase, no gene assigned.
- UDP-N-acetyl-D-mannosaminouronate + Undecaprenyl diphospho N-acetyl-glucosamine -> H+ + UDP + Undecaprenyl-diphospho-N-acetylglucosamine-N-acetylmannosaminuronate in the cytosol. UDP-N-acetyl-D-mannosaminuronic acid transferase (EC 2.4.1.180), encoded by WP_038476911.1.
- DTDP-4-acetamido-4,6-dideoxy-D-galactose + Undecaprenyl-diphospho-N-acetylglucosamine-N-acetylmannosaminuronate -> DTDP + H+ + Undecaprenyl-diphospho N-acetylglucosamine-N-acetylmannosaminuronate-N-acetamido-4,6-dideoxy-D-galactose in the cytosol. DTDP-N-4-acetamido-4,6-dideoxy-D-galactose transferase (EC 2.4.1.325), encoded by WP_038476914.1 or WP_038476917.1.
- UDP-N-acetyl-D-glucosamine <-> UDP-N-acetyl-D-mannosamine in the cytosol. UDP-N-acetylglucosamine 2-epimerase (EC 5.1.3.14), encoded by WP_038483036.1.
- H2O + 2 Nicotinamide adenine dinucleotide + UDP-N-acetyl-D-mannosamine -> 3 H+ + 2 Nicotinamide adenine dinucleotide - reduced + UDP-N-acetyl-D-mannosaminouronate in the cytosol. UDP-N-acetyl-D-mannosamine oxidoreductase (EC 1.1.1.336), encoded by WP_038476930.1.
- Phosphoenolpyruvate + UDP-N-acetyl-D-glucosamine -> Phosphate + UDP-N-acetyl-3-O-(1-carboxyvinyl)-D-glucosamine in the cytosol. UDP-N-acetylglucosamine 1-carboxyvinyltransferase (EC 2.5.1.7), encoded by WP_038478468.1.
- H+ + Nicotinamide adenine dinucleotide phosphate - reduced + UDP-N-acetyl-3-O-(1-carboxyvinyl)-D-glucosamine -> Nicotinamide adenine dinucleotide phosphate + UDP-N-acetylmuramate in the cytosol. UDP-N-acetylenolpyruvoylglucosamine reductase (EC 1.3.1.98), encoded by WP_038476801.1.
- L-Alanine + ATP + UDP-N-acetylmuramate -> ADP + H+ + Phosphate + UDP-N-acetylmuramoyl-L-alanine in the cytosol. UDP-N-acetylmuramoyl-L-alanine synthetase (EC 6.3.2.8), encoded by WP_038475578.1.
- ATP + D-Glutamate + UDP-N-acetylmuramoyl-L-alanine -> ADP + H+ + Phosphate + UDP-N-acetylmuramoyl-L-alanyl-D-glutamate in the cytosol. UDP-N-acetylmuramoyl-L-alanyl-D-glutamate synthetase (EC 6.3.2.9), encoded by WP_038475587.1.
- Meso-2,6-Diaminoheptanedioate + ATP + UDP-N-acetylmuramoyl-L-alanyl-D-glutamate -> ADP + H+ + Phosphate + UDP-N-acetylmuramoyl-L-alanyl-D-gamma-glutamyl-meso-2,6-diaminopimelate in the cytosol. UDP-N-acetylmuramoyl-L-alanyl-D-glutamyl-meso-2,6-diaminopimelate synthetase (EC 6.3.2.13), encoded by WP_038475596.1.
- DTTP + D-Glucose 1-phosphate + H+ -> DTDPglucose + Diphosphate in the cytosol. Glucose-1-phosphate thymidylyltransferase (EC 2.7.7.24), encoded by WP_038483367.1.
- DTDPglucose -> DTDP-4-dehydro-6-deoxy-D-glucose + H2O in the cytosol. DTDPglucose 4,6-dehydratase (EC 4.2.1.46), encoded by WP_038480801.1 or WP_038481291.1 or WP_038481306.1.
- DTDP-4-dehydro-6-deoxy-D-glucose + L-Glutamate -> 2-Oxoglutarate + DTDP-4-amino-4,6-dideoxy-D-galactose in the cytosol. DTDP-4-amino-4,6-dideoxy-D-glucose transaminase (EC 2.6.1.59), encoded by WP_038476923.1.
- Acetyl-CoA + DTDP-4-amino-4,6-dideoxy-D-galactose -> Coenzyme A + DTDP-4-acetamido-4,6-dideoxy-D-galactose + H+ in the cytosol. DTDP-4-amino-4,6-dideoxy-D-glucose acetyltransferase (EC 2.3.1.210), encoded by WP_038476926.1.
- DTDP-4-dehydro-6-deoxy-D-glucose -> DTDP-4-dehydro-6-deoxy-L-mannose in the cytosol. DTDP-4-dehydrorhamnose 3,5-epimerase (EC 5.1.3.13), encoded by WP_038481297.1.
- DTDP-4-dehydro-6-deoxy-L-mannose + H+ + Nicotinamide adenine dinucleotide phosphate - reduced -> DTDP-L-rhamnose + Nicotinamide adenine dinucleotide phosphate in the cytosol. DTDP-4-dehydrorhamnose reductase (EC 1.1.1.133), encoded by WP_038481294.1.
- D-Glucose 1-phosphate + H+ + UTP -> Diphosphate + UDPglucose in the cytosol. UTP-glucose-1-phosphate uridylyltransferase (irreversible) (EC 2.7.7.9), encoded by WP_038481289.1 or WP_038482476.1.
- H2O + 2 Nicotinamide adenine dinucleotide + UDPglucose -> 3 H+ + 2 Nicotinamide adenine dinucleotide - reduced + UDP-D-glucuronate in the cytosol. UDPglucose 6-dehydrogenase (EC 1.1.1.22), encoded by WP_038482478.1.
- D-Fructose 6-phosphate + L-Glutamine -> D-Glucosamine 6-phosphate + L-Glutamate in the cytosol. Glutamine-fructose-6-phosphate transaminase (EC 2.6.1.16), encoded by WP_038477334.1 or WP_038477871.1.
- D-Glucosamine 1-phosphate <-> D-Glucosamine 6-phosphate in the cytosol. Phosphoglucosamine mutase (EC 5.4.2.10), encoded by WP_038478505.1.
- D-Glutamate <-> L-Glutamate in the cytosol. Glutamate racemase (EC 5.1.1.3), encoded by WP_071842956.1.
- H2O + 1D-myo-Inositol 1-phosphate -> Myo-Inositol + Phosphate in the cytosol. Myo-inositol 1-phosphatase (EC 3.1.3.25), encoded by WP_038479952.1.
- H2O + 0.02 Phosphatidylglycerol (Ecoli) -> H+ + 0.36 Hexadecanoate (n-C16:0) + 0.07 Hexadecenoate (n-C16:1) + 0.5 Octadecenoate (n-C18:1) + 0.02 Tetradecanoate (n-C14:0) + 0.05 Tetradecenoate (n-C14:1) + 0.02 Acyl-glycerophosphoglycerol (E.coli) in the cytosol. Phospholipase A (phosphatidylglycerol), encoded by WP_071843014.1.
- H2O + 0.02 Acyl-glycerophosphoglycerol (E.coli) -> Glycerophosphoglycerol + H+ + 0.36 Hexadecanoate (n-C16:0) + 0.07 Hexadecenoate (n-C16:1) + 0.5 Octadecenoate (n-C18:1) + 0.02 Tetradecanoate (n-C14:0) + 0.05 Tetradecenoate (n-C14:1) in the cytosol. Lysophospholipase L (acyl-glycerophosphoglycerol), encoded by WP_038483031.1.
- H2O + 0.02 Phosphatidylethanolamine (ecoli) -> H+ + 0.36 Hexadecanoate (n-C16:0) + 0.07 Hexadecenoate (n-C16:1) + 0.5 Octadecenoate (n-C18:1) + 0.02 Tetradecanoate (n-C14:0) + 0.05 Tetradecenoate (n-C14:1) + 0.02 Acyl-glycerophosphoethanolamine (E.coli) in the cytosol. Phosphlipase A (phosphatidylethanolamine), encoded by WP_071843014.1.
- H2O + 0.02 Acyl-glycerophosphoethanolamine (E.coli) -> Sn-Glycero-3-phosphoethanolamine + H+ + 0.36 Hexadecanoate (n-C16:0) + 0.07 Hexadecenoate (n-C16:1) + 0.5 Octadecenoate (n-C18:1) + 0.02 Tetradecanoate (n-C14:0) + 0.05 Tetradecenoate (n-C14:1) in the cytosol. Lysophospholipase L (acyl-glycerophosphoethanolamine), encoded by WP_038483031.1.
- H2O + Undecaprenyl diphosphate -> H+ + Phosphate + Undecaprenyl phosphate in the cytosol. Undecaprenyl-diphosphatase, encoded by WP_038471928.1 or WP_038475874.1 or WP_038481155.1.
- Undecaprenyl phosphate + Uridine 5''-diphospho-{beta}-4-deoxy-4-amino-L-arabinose -> Undecaprenyl phosphate-4-amino-4-deoxy-L-arabinose + UDP in the cytosol. Undecaprenyl phosphate 4-amino-4-deoxy L-arabinose synthase, encoded by WP_038473046.1 or WP_038478759.1.
- H2O + Undecaprenyl diphosphate -> H+ + Phosphate + Undecaprenyl phosphate in the periplasm. Undecaprenyl-diphosphatase (periplasm), encoded by WP_038471928.1 or WP_038475874.1 or WP_038481155.1.
- GDP-D-mannose + H2O -> GMP + 2 H+ + D-Mannose 1-phosphate in the cytosol. GDP-mannose phyrophosphatase (EC 3.6.1.21), encoded by WP_038480384.1.
- GDP + H+ + D-Mannose 1-phosphate -> GDP-D-mannose + Phosphate in the cytosol. Mannose-1-phosphate guanylyltransferase (GDP) (EC 2.7.7.22), encoded by WP_038481266.1.

Genes: WP_016534975.1, WP_016535664.1, WP_038472317.1, WP_038473634.1, WP_038473851.1, WP_038477673.1, WP_038479017.1, WP_038473629.1, WP_038474808.1, WP_038474815.1, WP_038480738.1, WP_038479266.1, WP_004157115.1, WP_038476914.1, WP_038476917.1, WP_038476911.1, WP_038475170.1, WP_038475575.1, WP_038471970.1, WP_038475132.1, WP_038475030.1, WP_038482537.1, WP_038482122.1, WP_038477331.1, WP_038483367.1, WP_038481289.1, WP_038482476.1, WP_038480384.1, WP_038477334.1, WP_038477871.1, WP_071842956.1, WP_038483031.1, WP_038481266.1, WP_038479952.1, WP_038475590.1, WP_038478505.1, WP_071843014.1, WP_038476926.1, WP_038476923.1, WP_038481297.1, WP_038481294.1, WP_038480801.1, WP_038481291.1, WP_038481306.1, WP_038475596.1, WP_038476930.1, WP_038483036.1, WP_038478468.1, WP_038475580.1, WP_038475587.1, WP_038475578.1, WP_038476801.1, WP_038471928.1, WP_038475874.1, WP_038481155.1, WP_038482478.1, WP_038475593.1, WP_038473046.1, WP_038478759.1